Organism: Camelina sativa

Inferred computationally, by protein orthology, from the curated rice pathway; names of forms and residue numbers follow that pathway's proteins.

Steps in order:

Reaction 1: geranylgeranyl-chlorophyll a+NADPH->dihydrogeranylgeranyl-chlorophyll a+NADP+
Reaction: geranylgeranyl-chlorophyll a + NADPH => dihydrogeranylgeranyl-chlorophyll a + NADP+
Location: plastid stroma
Catalyst: Homologues of geranylgeranyl reductase (LOC_OS02G51080.1)
Where:
  Homologues of geranylgeranyl reductase (LOC_OS02G51080.1) = any of Csa09g079060, Csa07g045880, Csa16g038420
Leads to: step 2

Reaction 2: dihydrogeranylgeranyl-chlorophyll a+NADPH->tetrahydrogeranylgeranyl-chlorophyll a+NADP+
Reaction: dihydrogeranylgeranyl-chlorophyll a + NADPH => tetrahydrogeranylgeranyl-chlorophyll a + NADP+
Location: plastid stroma
Catalyst: Homologues of geranylgeranyl reductase (LOC_OS02G51080.1)
Leads to: step 3

Reaction 3: tetrahydrogeranylgeranyl-chlorophyll a+NADPH->chlorophyll a+NADP+
Reaction: tetrahydrogeranylgeranyl-chlorophyll a + NADPH => chlorophyll a + NADP+
Location: plastid stroma
Catalyst: Homologues of geranylgeranyl reductase (LOC_OS02G51080.1)

Members (3): Csa07g045880, Csa09g079060, Csa16g038420

Name of the pathway: Chlorophyll a biosynthesis II
Plant Reactome R-CST-1119605; GO: chlorophyll biosynthetic process (GO:0015995)

Part of: Cofactor biosyntheses